A KEGG organism pathway
Organism: Poecilia latipinna (sailfin molly) (Eukaryotes > Animals > Fishes > other Teleostei)
Projected from a reference pathway through KEGG orthologs, so not all of it need apply to this organism.

[Interactions and regulation (reference wiring, genes placed by orthology)]
egfra/106934486 [EGFR] activates grb2b.
sos2/106961022 [SOS] binds grb2b.
kras/106951627 [KRAS] binds grb2b.
kras/106951627 [KRAS] activates braf.
braf phosphorylates map2k1.
map2k1 phosphorylates mapk1/mapk3.
mapk1/mapk3 phosphorylates ets1.
mapk1/mapk3 inhibits etv6/etv7.

[Genes]
piwil1 (106934451): aubergine [K02156]
piwil2 (106944536): aubergine [K02156]
106934539: formin 2 [K02184]
106953474: cytoplasmic polyadenylation element-binding protein [K02602]
cpeb2 (106954451): cytoplasmic polyadenylation element-binding protein [K02602]
cpeb1b (106960638): cytoplasmic polyadenylation element-binding protein [K02602]
cpeb4 (106962297): cytoplasmic polyadenylation element-binding protein [K02602]
cpeb3 (106963363): cytoplasmic polyadenylation element-binding protein [K02602]
ets1 (106957091): protein C-ets-1 isoform X1 [K02678]
sos2 (106946985): son of sevenless homolog 2 isoform X1 [K03099]
106961022: son of sevenless homolog 1-like [K03099]
etv6 (106945280): transcription factor ETV6 isoform X1 [K03211]
etv7 (106946661): transcription factor ETV7-like isoform X1 [K03211]
106934486: melanoma receptor tyrosine-protein kinase [K04361; EC 2.7.10.1]
egfra (106948569): epidermal growth factor receptor [K04361; EC 2.7.10.1]
grb2b (106959601): growth factor receptor-bound protein 2 [K04364]
braf (106939408): serine/threonine-protein kinase B-raf isoform X1 [K04365; EC 2.7.11.1]
map2k1 (106956367): dual specificity mitogen-activated protein kinase kinase 1 [K04368; EC 2.7.12.2]
mapk1 (106947478): mitogen-activated protein kinase 1 [K04371; EC 2.7.11.24]
mapk3 (106957415): mitogen-activated protein kinase 1-like [K04371; EC 2.7.11.24]
kras (106935770): GTPase KRas [K07827]
106951627: GTPase KRas [K07827]
notch3 (106938488): Notch 3 [K20995]

This pathway is Dorso-ventral axis formation - Poecilia latipinna (sailfin molly).
KEGG pathway plai04320
Class: Organismal Systems > Development and regeneration
